A KEGG organism pathway
Organism: Xanthomonas indica (Prokaryotes > Bacteria > other Gammaproteobacteria > Xanthomonas)
The steps and any description are KEGG's general ones. This genome's genes are matched to them by orthology.
Only part of this genome's gene assignments is listed here.

## Reactions
D-Xylulose <=> D-Xylulose 5-phosphate. ATP + D-Xylulose <=> ADP + D-Xylulose 5-phosphate (R01639, EC 2.7.1.17). Catalysed by xylulokinase: xylB (Q7W82_00550).
D-Glucose 1-phosphate => UDP-glucose. UTP + D-Glucose 1-phosphate <=> Diphosphate + UDP-glucose (R00289, EC 2.7.7.9). Catalysed by UTP--glucose-1-phosphate uridylyltransferase: galU (Q7W82_13845).
2,5-Dioxopentanoate => 2-Oxoglutarate. 2,5-Dioxopentanoate + NAD+ + H2O <=> 2-Oxoglutarate + NADH + H+ (R11768, EC 1.2.1.-). Catalysed by alpha-ketoglutaric semialdehyde dehydrogenase: Q7W82_08830.
D-Xylose <=> D-Xylulose (R01432, EC 5.3.1.5). Catalysed by xylose isomerase: xylA (Q7W82_00545), xylA (Q7W82_12155).
Pectate => 4-(4-Deoxy-alpha-D-gluc-4-enuronosyl)-D-galacturonate. Pectate <=> 4-(4-Deoxy-alpha-D-gluc-4-enuronosyl)-D-galacturonate + Pectate (R02361, EC 4.2.2.2). Catalysed by pectate lyase: Q7W82_16690.
2-Dehydro-3-deoxy-D-gluconate <=> (4S)-4,6-Dihydroxy-2,5-dioxohexanoate. 2-Dehydro-3-deoxy-D-gluconate + NAD+ <=> (4S)-4,6-Dihydroxy-2,5-dioxohexanoate + NADH + H+ (R01542, EC 1.1.1.127). Catalysed by 2-dehydro-3-deoxy-D-gluconate 5-dehydrogenase: kduD (Q7W82_02675).
D-Ribulose 5-phosphate <=> D-Xylulose 5-phosphate (R01529, EC 5.1.3.1). Catalysed by ribulose-phosphate 3-epimerase: rpe (Q7W82_04430).

This pathway is Pentose and glucuronate interconversions - Xanthomonas indica.
KEGG pathway xin00040
Class: Metabolism > Carbohydrate metabolism
